# Vac14
Organism: Rattus norvegicus (translated from human by orthology)
Identifier: Q80W92
Protein name: Protein VAC14 homolog

Regulation collected from pathway and interaction resources:
1. A0A0G2JSI8 regulates transcription of Vac14 [HTRIdb; PMID 20610535]
2. Binding partners, no direction known: A0A8I5ZTB7 [HuRI, IntAct; PMID 25416956, 32296183]; A6JLQ6 [HuRI, IntAct; PMID 25416956, 29892012]; A6JY01 [HINT, HuRI, IntAct; PMID 26871637, 32296183]; A6KHF6 [HuRI, IntAct; PMID 25416956, 32296183]; A6KQJ8 [HuRI, IntAct; PMID 25416956, 29892012]; Bhlhe40 [HuRI, IntAct; PMID 25416956, 32296183]; Bkgd [HuRI, IntAct; PMID 25416956, 29892012]; C2h4orf33 [HuRI, IntAct; PMID 25416956, 29892012, 31515488, 32296183]; Cdrt4 [HuRI, IntAct; PMID 25416956, 29892012, 32296183]; Clec4m [HuRI, IntAct; PMID 25416956, 29892012]; Col8a1 [HuRI, IntAct; PMID 25416956, 29892012, 32296183]; Mpped2 [HuRI, IntAct; PMID 25416956, 32296183]; Nbeal2 [IntAct, SIGNOR; PMID 29187380]; Ngb [HuRI, IntAct; PMID 25416956, 32296183]; Nos1 [DOMINO, HPRD, IntAct, Lit-BM-17, SPIKE; PMID 17161399]; Pikfyve [HINT, IntAct; PMID 19037259, 33961781, 25416956, 29892012]; Rhoxf9 [HuRI, IntAct; PMID 25416956, 32296183]; Rhoxf9l1 [HuRI, IntAct; PMID 25416956, 32296183]; Smug1 [HuRI, IntAct; PMID 25416956, 29892012]; Spryd7 [HuRI, IntAct; PMID 25416956, 29892012]; Tp53bp1 [HuRI, IntAct; PMID 25416956, 32296183]; Vac14 [HINT, HuRI, IntAct; PMID 19037259, 32296183]